Threonine biosynthesis in Candidatus Melainabacteria bacterium

Genome GCA_016699165.1 (Other_Bacteria); 2 of 3 orthologous groups present.

- ThrB, Homoserine kinase (COG0083; EC 2.7.1.39): IPG59_14340 (QQR56181.1, 325 aa)
  L-homoserine + ATP = O-phospho-L-homoserine + ADP + H(+)
- SrkA, Homoserine kinase (COG2334; EC 2.7.1.39): IPG59_12180 (QQR55770.1, 324 aa)
  L-homoserine + ATP = O-phospho-L-homoserine + ADP + H(+)
Not found in this genome: ThrC (COG0498)
